Organism: Micromonospora sediminicola. Proteins placed by automatic annotation (unreviewed entries).

Other members. Genes: efp (GA0070622_4462, A0A1A9BE85)

Pathway: polypeptide chain elongation (protein biosynthesis) in Micromonospora sediminicola.
